MapMan bin: External stimuli response > toxic compounds > arsenic > glutathione-mediated detoxification > class lambda glutathione S-transferase
Species: Carica papaya
Database: MapMan bin assignment (PLAZA 5.0)
Identifier: 26.7.2.3.2
Parent bin: External stimuli response > toxic compounds > arsenic > glutathione-mediated detoxification

Genes assigned to this bin (4):
Cpa.g.sc1.295, Cpa.g.sc114.36, Cpa.g.sc114.37, Cpa.g.sc114.38
